# Protein biosynthesis > organelle machinery > translation initiation > methionyl-tRNA formyltransferase

Organism: Salvia bowleyana
Source: MapMan bin assignment (PLAZA 5.0)

Genes assigned to this bin (1):
- SalBow3G1843

Identifier: 17.7.3.1
Parent bin: Protein biosynthesis > organelle machinery > translation initiation
